FAD biosynthesis in Mycobacterium novum

Class: Cofactor biosynthesis. Proteins placed by automatic annotation (unreviewed entries).

Sub-pathway: FAD from FMN
Step 1 of 1: FAD synthase (EC 2.7.7.2); riboflavin kinase (EC 2.7.1.26). Genes: ribF (MNVM_35090, A0A7I7JSL9)
  FMN + ATP + H(+) = FAD + diphosphate [RHEA:17237]
  riboflavin + ATP = FMN + ADP + H(+) [RHEA:14357]
